Base excision repair - Cutibacterium granulosum
KEGG pathway cgrn03410
Organism: Cutibacterium granulosum (Prokaryotes > Bacteria > Actinomycetota > Cutibacterium)
Derived from the reference map by orthology, which does not show that the pathway is active here.
Class: Genetic Information Processing > Replication and repair

Genes
* pdg (4412665_00262): UV-endonuclease [K10773; EC 3.2.2.-, 4.2.99.18]
* ung (4412665_00872): Uracil-DNA glycosylase [K03648; EC 3.2.2.27]
* mutY (4412665_00206): A/G-specific adenine glycosylase [K03575; EC 3.2.2.31]
* 4412665_00529: 3-methyladenine DNA glycosylase [K03652; EC 3.2.2.21]
* mutM_1 (4412665_01562): Formamidopyrimidine-DNA glycosylase [K10563; EC 3.2.2.23, 4.2.99.18]
* mutM_2 (4412665_01628): Formamidopyrimidine-DNA glycosylase [K10563; EC 3.2.2.23, 4.2.99.18]
* xthA (4412665_00076): Exodeoxyribonuclease III [K01142; EC 3.1.11.2]
* nfo (4412665_00352): Probable endonuclease 4 [K01151; EC 3.1.21.2]
* polA (4412665_01761): DNA polymerase I [K02335; EC 2.7.7.7]
* ligA (4412665_01631): DNA ligase [K01972; EC 6.5.1.2]
